Organism: Calamus simplicifolius
Source: MapMan bin assignment (PLAZA 5.0)

Genes assigned to this bin (5):
CALSI_Maker00050777, CALSI_Maker00029327, CALSI_Maker00013808, CALSI_Maker00037594, CALSI_Maker00048425

MapMan bin: Protein biosynthesis > ribosome biogenesis > large ribosomal subunit (LSU) > LSU proteome > component RPL9
Identifier: 17.1.2.1.8
Parent bin: Protein biosynthesis > ribosome biogenesis > large ribosomal subunit (LSU) > LSU proteome
